Organism: Pseudoalteromonas phenolica KCTC 12086, genome GCF_001444405.1 (Gammaproteobacteria); 1 of 12 orthologous groups of one pathway present.

- TadD, Flp/Tad pilus assembly pilotin TadD, contains TPR repeats (COG5010): PP2015_RS08670 (WP_058029895.1, 528 aa), PP2015_RS14975 (WP_058031066.1, 459 aa), PP2015_RS16295 (WP_058031302.1, 857 aa), PP2015_RS20845 (WP_058032408.1, 485 aa)
Not found in this genome: CpaA (COG4960), CpaB (COG3745), CpaC (COG4964), CpaE (COG4963), CpaF (COG4962), Flp (COG3847), RcpB (COG6008), TadB (COG4965), TadC (COG2064), TadE (COG4961), TadF (COG6007)

Pathway or system: Flp/Tad pili.
